Pyrimidine catabolism in Skermanella aerolata KACC 11604 5416T 32
Subsystem of EMBL GEMs Skermanella aerolata KACC 11604 5416T 32, a genome-scale metabolic model of Skermanella aerolata KACC 11604 5416T 32. It holds 3 reactions and 2 genes.
The model file names no subsystems; reactions are grouped by the subsystem or pathway that their identifiers have in BiGG, VMH, KEGG or MetaCyc, so a group may be only a fragment of its pathway.

reaction | equation | compartment | EC | gene rule | PMID
Dihydropyrimidinase (5,6-dihydrouracil) | 5,6-dihydrouracil + H2O → H+ + N-Carbamoyl-beta-alanine | cytosol | 3.5.2.2 | - | -
B-ureidopropionase | 2 H+ + H2O + N-Carbamoyl-beta-alanine → Beta-Alanine + CO2 + Ammonium | cytosol | 3.5.1.6 | WP_044427261.1 | -
Dihydrouracil dehydrogenase (NADP) | 5,6-dihydrouracil + NADP+ ⇌ H+ + NADPH + Uracil | cytosol | 1.3.1.2 | WP_044427259.1 | -